Membrane Lipid Metabolism in Pediococcus ethanolidurans DSM 22301
Subsystem of EMBL GEMs Pediococcus ethanolidurans DSM 22301, a genome-scale metabolic model of Pediococcus ethanolidurans DSM 22301. It holds 7 reactions and 2 genes.
The model file names no subsystems; reactions are grouped by the subsystem or pathway that their identifiers have in BiGG, VMH, KEGG or MetaCyc, so a group may be only a fragment of its pathway.

1. Acetyl-CoA C-acetyltransferase (ACACT1r), EC 2.3.1.9
   2 Acetyl-CoA <-> Acetoacetyl-CoA + CoA  (cytosol)

2. Acetyl-CoA carboxylase (ACCOAC), EC 6.4.1.2
   Acetyl-CoA + ATP + Bicarbonate -> ADP + H+ + Malonyl-CoA + Phosphate  (cytosol)

3. Malonyl-CoA-ACP transacylase (MCOATA), EC 2.3.1.86
   Acyl carrier protein + Malonyl-CoA <-> CoA + Malonyl-[acyl-carrier protein]  (cytosol)

4. Beta-ketoacyl-ACP synthase (KAS14), EC 2.3.1.86
   Acetyl-ACP + H+ + Malonyl-[acyl-carrier protein] -> Acyl carrier protein + Acetoacetyl-ACP + CO2  (cytosol)
   Genes: WP_057805713.1

5. Acetyl-CoA ACP transacylase (ACOATA), EC 2.3.1.86
   Acyl carrier protein + Acetyl-CoA <-> Acetyl-ACP + CoA  (cytosol)
   Genes: WP_057805713.1 or (WP_057805713.1 and acpP [WP_057806205_1])

6. Beta-ketoacyl-ACP synthase (2) (KAS15), EC 2.3.1.180
   Acetyl-CoA + H+ + Malonyl-[acyl-carrier protein] -> Acetoacetyl-ACP + CO2 + CoA  (cytosol)
   Genes: WP_057805713.1

7. Malonyl-ACP decarboxylase (MACPD), EC 4.1.1.87
   H+ + Malonyl-[acyl-carrier protein] -> Acetyl-ACP + CO2  (cytosol)
   Genes: WP_057805713.1

Genes: WP_057805713.1, acpP